A KEGG organism pathway
Organism: Candidatus Nitrosopumilus sediminis (Prokaryotes > Archaea > Nitrososphaerota > Nitrosopumilus)
Projected from a reference pathway through KEGG orthologs, so not all of it need apply to this organism.

Reactions:
- 2-Hydroxymuconate <=> gamma-Oxalocrotonate (R03966, EC 5.3.2.6). Catalysed by 4-oxalocrotonate tautomerase: NSED_08905.
- Acetoacetyl-CoA => Acetyl-CoA. 2 Acetyl-CoA <=> CoA + Acetoacetyl-CoA (R00238, EC 2.3.1.9). Catalysed by acetyl-CoA C-acetyltransferase: NSED_04630, NSED_08890.

This pathway is Benzoate degradation - Candidatus Nitrosopumilus sediminis.
KEGG pathway nir00362
Class: Metabolism > Xenobiotics biodegradation and metabolism
